A KEGG organism pathway
Organism: Thalassotalea psychrophila (Prokaryotes > Bacteria > other Gammaproteobacteria > Thalassotalea)
The steps and any description are KEGG's general ones. This genome's genes are matched to them by orthology.
Only part of this genome's gene assignments is listed here.

Reactions
* 2-Hydroxycyclohexane-1-carbonyl-CoA => 2-Oxocyclohexane-1-carbonyl-CoA. 2-Hydroxycyclohexane-1-carbonyl-CoA + NAD+ <=> 2-Oxocyclohexane-1-carbonyl-CoA + NADH + H+ (R05582, EC 1.1.1.-). Catalysed by 2-hydroxycyclohexanecarboxyl-CoA dehydrogenase: RGQ13_18725.
* 2-Hydroxy-2,4-pentadienoate => 4-Hydroxy-2-oxopentanoate. 2-Hydroxy-2,4-pentadienoate + H2O <=> 4-Hydroxy-2-oxopentanoate (R02601, EC 4.2.1.80). Catalysed by 2-keto-4-pentenoate hydratase: RGQ13_14550.
* 4-Hydroxy-2-oxopentanoate => Acetaldehyde + Pyruvate. Acetaldehyde + Pyruvate <=> 4-Hydroxy-2-oxopentanoate (R00750, EC 4.1.3.39). Catalysed by 4-hydroxy 2-oxovalerate aldolase: dmpG (RGQ13_14540).
* Acetaldehyde <=> Acetyl-CoA. Acetaldehyde + CoA + NAD+ <=> Acetyl-CoA + NADH + H+ (R00228, EC 1.2.1.10). Catalysed by acetaldehyde dehydrogenase: RGQ13_14545.
* 2-Hydroxymuconate semialdehyde => 2-Hydroxymuconate. 2-Hydroxymuconate semialdehyde + NAD+ + H2O <=> 2-Hydroxymuconate + NADH + H+ (R02762, EC 1.2.1.85). Catalysed by aminomuconate-semialdehyde/2-hydroxymuconate-6-semialdehyde dehydrogenase: RGQ13_14555.
* gamma-Oxalocrotonate => 2-Hydroxy-2,4-pentadienoate. gamma-Oxalocrotonate <=> 2-Hydroxy-2,4-pentadienoate + CO2 (R02602, EC 4.1.1.77). Catalysed by 2-oxo-3-hexenedioate decarboxylase: RGQ13_14535.
* 3-Oxoadipyl-CoA => Succinyl-CoA + Acetyl-CoA. Succinyl-CoA + Acetyl-CoA <=> CoA + 3-Oxoadipyl-CoA (R00829, EC 2.3.1.16). Catalysed by acetyl-CoA acyltransferase: fadI (RGQ13_14210), fadA (RGQ13_16440).
* 3-Hydroxypimeloyl-CoA => 3-Oxopimeloyl-CoA. 3-Hydroxypimeloyl-CoA + NAD+ <=> 3-Oxopimeloyl-CoA + NADH + H+ (R05305, EC 1.1.1.35). Catalysed by 3-hydroxyacyl-CoA dehydrogenase / enoyl-CoA hydratase / 3-hydroxybutyryl-CoA epimerase: fadJ (RGQ13_14205); 3-hydroxyacyl-CoA dehydrogenase / enoyl-CoA hydratase / 3-hydroxybutyryl-CoA epimerase / enoyl-CoA isomerase: fadB (RGQ13_16445).
* 3-Oxopimeloyl-CoA => Glutaryl-CoA. 3-Oxopimeloyl-CoA + CoA <=> Glutaryl-CoA + Acetyl-CoA (R05586, EC 2.3.1.16). Catalysed by acetyl-CoA acyltransferase: fadI, fadA.
* Glutaryl-CoA => Crotonoyl-CoA. Glutaryl-CoA + Electron-transferring flavoprotein <=> Crotonoyl-CoA + Reduced electron-transferring flavoprotein + CO2 (R02488, EC 1.3.8.6). Catalysed by glutaryl-CoA dehydrogenase: RGQ13_04360, RGQ13_19230.
* Crotonoyl-CoA => (S)-3-Hydroxybutanoyl-CoA. (S)-3-Hydroxybutanoyl-CoA <=> Crotonoyl-CoA + H2O (R03026, EC 4.2.1.17). Catalysed by 3-hydroxyacyl-CoA dehydrogenase / enoyl-CoA hydratase / 3-hydroxybutyryl-CoA epimerase: fadJ; 3-hydroxyacyl-CoA dehydrogenase / enoyl-CoA hydratase / 3-hydroxybutyryl-CoA epimerase / enoyl-CoA isomerase: fadB.
* (S)-3-Hydroxybutanoyl-CoA => Acetoacetyl-CoA. (S)-3-Hydroxybutanoyl-CoA + NADP+ <=> Acetoacetyl-CoA + NADPH + H+ (R01976, EC 1.1.1.157). Catalysed by 3-hydroxybutyryl-CoA dehydrogenase: RGQ13_08545.
* Acetoacetyl-CoA => Acetyl-CoA. 2 Acetyl-CoA <=> CoA + Acetoacetyl-CoA (R00238, EC 2.3.1.16, 2.3.1.9). Catalysed by acetyl-CoA C-acetyltransferase: RGQ13_06095, RGQ13_12595; acetyl-CoA acyltransferase: fadI, fadA.
* Glutaconyl-1-CoA => Crotonoyl-CoA. Glutaconyl-1-CoA <=> Crotonoyl-CoA + CO2 (R03028, EC 1.3.8.6, 7.2.4.5). Catalysed by carboxybiotin decarboxylase: RGQ13_05050.

This pathway is Benzoate degradation - Thalassotalea psychrophila.
KEGG pathway tpsy00362
Class: Metabolism > Xenobiotics biodegradation and metabolism
